A KEGG organism pathway
Organism: Gleimia hominis (Prokaryotes > Bacteria > Actinomycetota > Gleimia)
Projected from a reference pathway through KEGG orthologs, so not all of it need apply to this organism.

## Reaction sequence 1
(1) Pyruvate + Thiamin diphosphate => 2-(alpha-Hydroxyethyl)thiamine diphosphate. Pyruvate + Thiamin diphosphate <=> 2-(alpha-Hydroxyethyl)thiamine diphosphate + CO2 (R00014, EC 1.2.4.1). Catalysed by pyruvate dehydrogenase E1 component: aceE (CJ187_004455).
(2) 2-(alpha-Hydroxyethyl)thiamine diphosphate + Enzyme N6-(lipoyl)lysine <=> [Dihydrolipoyllysine-residue acetyltransferase] S-acetyldihydrolipoyllysine + Thiamin diphosphate (R03270, EC 1.2.4.1). Catalysed by pyruvate dehydrogenase E1 component: aceE.
(3) [Dihydrolipoyllysine-residue acetyltransferase] S-acetyldihydrolipoyllysine => Acetyl-CoA + Enzyme N6-(dihydrolipoyl)lysine. Acetyl-CoA + Enzyme N6-(dihydrolipoyl)lysine <=> CoA + [Dihydrolipoyllysine-residue acetyltransferase] S-acetyldihydrolipoyllysine (R02569, EC 2.3.1.12). Catalysed by pyruvate dehydrogenase E2 component (dihydrolipoyllysine-residue acetyltransferase): sucB (CJ187_002690).
* Alternative to steps 1-3: Pyruvate => Acetyl-CoA. Pyruvate + CoA + NAD+ <=> Acetyl-CoA + CO2 + NADH + H+ (R00209, EC 1.2.1.104). Catalysed by pyruvate dehydrogenase E1 component: aceE; dihydrolipoyl dehydrogenase: lpdA (CJ187_002695); pyruvate dehydrogenase E2 component (dihydrolipoyllysine-residue acetyltransferase): sucB.
(4) Enzyme N6-(dihydrolipoyl)lysine <=> Enzyme N6-(lipoyl)lysine. Enzyme N6-(dihydrolipoyl)lysine + NAD+ <=> Enzyme N6-(lipoyl)lysine + NADH + H+ (R07618, EC 1.8.1.4). Catalysed by dihydrolipoyl dehydrogenase: lpdA.

## Reaction sequence 2
(1) Octanoyl-[acp] => [Lipoyl-carrier protein E2]-N6-octanoyl-L-lysine. Octanoyl-[acp] + Lipoyl-carrier protein E2 <=> [Lipoyl-carrier protein E2]-N6-octanoyl-L-lysine + Acyl-carrier protein (R12427, EC 2.3.1.181). Catalysed by lipoyl(octanoyl) transferase: lipB (CJ187_004200).
(2) [Lipoyl-carrier protein E2]-N6-octanoyl-L-lysine => Enzyme N6-(dihydrolipoyl)lysine. [Lipoyl-carrier protein E2]-N6-octanoyl-L-lysine + [Fe-S] cluster scaffold protein carrying a [4Fe-4S]2+ cluster + 2 S-Adenosyl-L-methionine + 2 Reduced [2Fe-2S] ferredoxin + 8 H+ <=> Enzyme N6-(dihydrolipoyl)lysine + [Fe-S] cluster scaffold protein + 2 Hydrogen sulfide + 4 Fe2+ + 2 L-Methionine + 2 5'-Deoxyadenosine + 2 Oxidized [2Fe-2S] ferredoxin (R12423, EC 2.8.1.8). Catalysed by lipoyl synthase: lipA (CJ187_004195).
(3) From the substrate of step 1: Octanoyl-[acp] => [Glycine cleavage system H]-N6-octanoyl-L-lysine. Octanoyl-[acp] + Glycine cleavage system H <=> [Glycine cleavage system H]-N6-octanoyl-L-lysine + Acyl-carrier protein (R12428, EC 2.3.1.181). Catalysed by lipoyl(octanoyl) transferase: lipB.
(4) [Glycine cleavage system H]-N6-octanoyl-L-lysine => Dihydrolipoylprotein. [Glycine cleavage system H]-N6-octanoyl-L-lysine + [Fe-S] cluster scaffold protein carrying a [4Fe-4S]2+ cluster + 2 S-Adenosyl-L-methionine + 2 Reduced [2Fe-2S] ferredoxin + 8 H+ <=> Dihydrolipoylprotein + [Fe-S] cluster scaffold protein + 2 Hydrogen sulfide + 4 Fe2+ + 2 L-Methionine + 2 5'-Deoxyadenosine + 2 Oxidized [2Fe-2S] ferredoxin (R12424, EC 2.8.1.8). Catalysed by lipoyl synthase: lipA.

## Further reactions
* Dihydrolipoylprotein <=> Lipoylprotein. Dihydrolipoylprotein + NAD+ <=> Lipoylprotein + NADH + H+ (R03815, EC 1.8.1.4). Catalysed by dihydrolipoyl dehydrogenase: lpdA.
* 2-Oxoglutarate + Thiamin diphosphate => 3-Carboxy-1-hydroxypropyl-ThPP. 2-Oxoglutarate + Thiamin diphosphate <=> 3-Carboxy-1-hydroxypropyl-ThPP + CO2 (R00621, EC 1.2.4.2). Catalysed by multifunctional 2-oxoglutarate metabolism enzyme: CJ187_001710.
* 3-Carboxy-1-hydroxypropyl-ThPP + Enzyme N6-(lipoyl)lysine <=> [Dihydrolipoyllysine-residue succinyltransferase] S-succinyldihydrolipoyllysine + Thiamin diphosphate (R03316, EC 1.2.4.2). Catalysed by multifunctional 2-oxoglutarate metabolism enzyme: CJ187_001710.
* [Dihydrolipoyllysine-residue succinyltransferase] S-succinyldihydrolipoyllysine => Succinyl-CoA + Enzyme N6-(dihydrolipoyl)lysine. Succinyl-CoA + Enzyme N6-(dihydrolipoyl)lysine <=> CoA + [Dihydrolipoyllysine-residue succinyltransferase] S-succinyldihydrolipoyllysine (R02570, EC 2.3.1.61). Catalysed by multifunctional 2-oxoglutarate metabolism enzyme: CJ187_001710.

The pathway described above: Lipoic acid metabolism - Gleimia hominis
KEGG pathway ghm00785
Class: Metabolism > Metabolism of cofactors and vitamins

## Modules complete in this genome
* Pyruvate oxidation, pyruvate => acetyl-CoA (M00307)
* Lipoic acid biosynthesis, plants and bacteria, octanoyl-ACP => dihydrolipoyl-E2/H (M00881)
